Organism: Capsella rubella
Source: PlantRegMap (part 1 of 2)
Method: promoter motif matches that lie in conserved elements or pass the FunTFBS conservation filter

Targets with a functional binding site (FunTFBS) (523):
Carubv10000039m.g, Carubv10000088m.g, Carubv10000170m.g, Carubv10000175m.g, Carubv10000181m.g, Carubv10000206m.g, Carubv10000248m.g, Carubv10000254m.g, Carubv10000393m.g, Carubv10000458m.g, Carubv10000479m.g, Carubv10000570m.g, Carubv10000580m.g, Carubv10000653m.g, Carubv10000689m.g, Carubv10000823m.g, Carubv10000884m.g, Carubv10000997m.g, Carubv10001024m.g, Carubv10001090m.g, Carubv10001127m.g, Carubv10001149m.g, Carubv10001278m.g, Carubv10001292m.g, Carubv10001538m.g,
Carubv10001585m.g, Carubv10001591m.g, Carubv10001640m.g, Carubv10001655m.g, Carubv10001670m.g, Carubv10001715m.g, Carubv10001721m.g, Carubv10001722m.g, Carubv10001762m.g, Carubv10001786m.g, Carubv10001831m.g, Carubv10001967m.g, Carubv10001973m.g, Carubv10002136m.g, Carubv10002142m.g, Carubv10002260m.g, Carubv10002419m.g, Carubv10002424m.g, Carubv10002620m.g, Carubv10002643m.g, Carubv10002774m.g, Carubv10002828m.g, Carubv10002918m.g, Carubv10002941m.g, Carubv10003081m.g,
Carubv10003117m.g, Carubv10003152m.g, Carubv10003162m.g, Carubv10003169m.g, Carubv10003195m.g, Carubv10003217m.g, Carubv10003279m.g, Carubv10003331m.g, Carubv10003383m.g, Carubv10003419m.g, Carubv10003460m.g, Carubv10003517m.g, Carubv10003725m.g, Carubv10003748m.g, Carubv10003752m.g, Carubv10003804m.g, Carubv10003828m.g, Carubv10003876m.g, Carubv10003879m.g, Carubv10003970m.g, Carubv10004026m.g, Carubv10004122m.g, Carubv10004238m.g, Carubv10004275m.g, Carubv10004311m.g,
Carubv10004360m.g, Carubv10004368m.g, Carubv10004474m.g, Carubv10004486m.g, Carubv10004636m.g, Carubv10004652m.g, Carubv10004686m.g, Carubv10004719m.g, Carubv10004979m.g, Carubv10004990m.g, Carubv10005082m.g, Carubv10005088m.g, Carubv10005143m.g, Carubv10005225m.g, Carubv10005241m.g, Carubv10005332m.g, Carubv10005371m.g, Carubv10005420m.g, Carubv10005475m.g, Carubv10005526m.g, Carubv10005556m.g, Carubv10005809m.g, Carubv10005862m.g, Carubv10005928m.g, Carubv10005953m.g,
Carubv10005959m.g, Carubv10005980m.g, Carubv10005987m.g, Carubv10006021m.g, Carubv10006043m.g, Carubv10006060m.g, Carubv10006078m.g, Carubv10006185m.g, Carubv10006197m.g, Carubv10006275m.g, Carubv10006484m.g, Carubv10006520m.g, Carubv10006700m.g, Carubv10006719m.g, Carubv10006739m.g, Carubv10006775m.g, Carubv10006810m.g, Carubv10006905m.g, Carubv10006962m.g, Carubv10006974m.g, Carubv10007021m.g, Carubv10007028m.g, Carubv10007035m.g, Carubv10007072m.g, Carubv10007148m.g,
Carubv10007206m.g, Carubv10007242m.g, Carubv10007280m.g, Carubv10007329m.g, Carubv10007413m.g, Carubv10007486m.g, Carubv10007492m.g, Carubv10007569m.g, Carubv10007634m.g, Carubv10007663m.g, Carubv10007680m.g, Carubv10007691m.g, Carubv10007773m.g, Carubv10007793m.g, Carubv10007809m.g, Carubv10008088m.g, Carubv10008222m.g, Carubv10008247m.g, Carubv10008253m.g, Carubv10008260m.g, Carubv10008303m.g, Carubv10008319m.g, Carubv10008376m.g, Carubv10008449m.g, Carubv10008453m.g,
Carubv10008456m.g, Carubv10008460m.g, Carubv10008618m.g, Carubv10008711m.g, Carubv10008713m.g, Carubv10008723m.g, Carubv10008764m.g, Carubv10008822m.g, Carubv10008849m.g, Carubv10008888m.g, Carubv10009058m.g, Carubv10009063m.g, Carubv10009290m.g, Carubv10009340m.g, Carubv10009341m.g, Carubv10009357m.g, Carubv10009438m.g, Carubv10009444m.g, Carubv10009454m.g, Carubv10009515m.g, Carubv10009664m.g, Carubv10009723m.g, Carubv10009826m.g, Carubv10009998m.g, Carubv10009999m.g,
Carubv10010351m.g, Carubv10010477m.g, Carubv10010522m.g, Carubv10010540m.g, Carubv10010555m.g, Carubv10010559m.g, Carubv10010571m.g, Carubv10010595m.g, Carubv10010597m.g, Carubv10010610m.g, Carubv10010791m.g, Carubv10010811m.g, Carubv10010850m.g, Carubv10010881m.g, Carubv10010915m.g, Carubv10010920m.g, Carubv10011065m.g, Carubv10011096m.g, Carubv10011100m.g, Carubv10011115m.g, Carubv10011124m.g, Carubv10011125m.g, Carubv10011223m.g, Carubv10011226m.g, Carubv10011251m.g,
Carubv10011298m.g, Carubv10011313m.g, Carubv10011343m.g, Carubv10011468m.g, Carubv10011640m.g, Carubv10011695m.g, Carubv10011722m.g, Carubv10011762m.g, Carubv10011867m.g, Carubv10011874m.g, Carubv10011875m.g, Carubv10011944m.g, Carubv10011986m.g, Carubv10011993m.g, Carubv10011999m.g, Carubv10012025m.g, Carubv10012133m.g, Carubv10012140m.g, Carubv10012275m.g, Carubv10012315m.g, Carubv10012327m.g, Carubv10012377m.g, Carubv10012421m.g, Carubv10012464m.g, Carubv10012470m.g,
Carubv10012627m.g, Carubv10012661m.g, Carubv10012722m.g, Carubv10012725m.g, Carubv10012836m.g, Carubv10012982m.g, Carubv10013035m.g, Carubv10013044m.g, Carubv10013173m.g, Carubv10013183m.g, Carubv10013218m.g, Carubv10013230m.g, Carubv10013252m.g, Carubv10013294m.g, Carubv10013329m.g, Carubv10013404m.g, Carubv10013539m.g, Carubv10013641m.g, Carubv10013711m.g, Carubv10013780m.g, Carubv10013845m.g, Carubv10013856m.g, Carubv10013894m.g, Carubv10014142m.g, Carubv10014177m.g,
Carubv10014186m.g, Carubv10014258m.g, Carubv10014259m.g, Carubv10014325m.g, Carubv10014664m.g, Carubv10014741m.g, Carubv10014768m.g, Carubv10014881m.g, Carubv10014912m.g, Carubv10014927m.g, Carubv10014987m.g, Carubv10015081m.g, Carubv10015088m.g, Carubv10015128m.g, Carubv10015191m.g, Carubv10015198m.g, Carubv10015212m.g, Carubv10015215m.g, Carubv10015224m.g, Carubv10015237m.g, Carubv10015321m.g, Carubv10015333m.g, Carubv10015352m.g, Carubv10015363m.g, Carubv10015444m.g,
Carubv10015450m.g, Carubv10015481m.g, Carubv10015559m.g, Carubv10015597m.g, Carubv10015627m.g, Carubv10015703m.g, Carubv10015744m.g, Carubv10015752m.g, Carubv10015756m.g, Carubv10015788m.g, Carubv10015828m.g, Carubv10015843m.g, Carubv10015848m.g, Carubv10015856m.g, Carubv10015960m.g, Carubv10015991m.g, Carubv10016091m.g, Carubv10016141m.g, Carubv10016142m.g, Carubv10016242m.g, Carubv10016315m.g, Carubv10016322m.g, Carubv10016361m.g, Carubv10016422m.g, Carubv10016474m.g,
Carubv10016512m.g, Carubv10016536m.g, Carubv10016571m.g, Carubv10016663m.g, Carubv10016664m.g, Carubv10016683m.g, Carubv10016832m.g, Carubv10016909m.g, Carubv10017033m.g, Carubv10017070m.g, Carubv10017083m.g, Carubv10017109m.g, Carubv10017132m.g, Carubv10017290m.g, Carubv10017450m.g, Carubv10017469m.g, Carubv10017593m.g, Carubv10017645m.g, Carubv10017720m.g, Carubv10017727m.g, Carubv10017861m.g, Carubv10017941m.g, Carubv10017966m.g, Carubv10017990m.g, Carubv10018118m.g,
Carubv10018144m.g, Carubv10018195m.g, Carubv10018248m.g, Carubv10018275m.g, Carubv10018278m.g, Carubv10018295m.g, Carubv10018334m.g, Carubv10018391m.g, Carubv10018417m.g, Carubv10018492m.g, Carubv10018527m.g, Carubv10018531m.g, Carubv10018572m.g, Carubv10018618m.g, Carubv10018625m.g, Carubv10018670m.g, Carubv10018690m.g, Carubv10018788m.g, Carubv10018837m.g, Carubv10018843m.g, Carubv10018846m.g, Carubv10018870m.g, Carubv10018887m.g, Carubv10018936m.g, Carubv10018986m.g,
Carubv10018988m.g, Carubv10019011m.g, Carubv10019044m.g, Carubv10019094m.g, Carubv10019135m.g, Carubv10019137m.g, Carubv10019195m.g, Carubv10019213m.g, Carubv10019246m.g, Carubv10019323m.g, Carubv10019371m.g, Carubv10019418m.g, Carubv10019440m.g, Carubv10019455m.g, Carubv10019490m.g, Carubv10019533m.g, Carubv10019553m.g, Carubv10019578m.g, Carubv10019591m.g, Carubv10019758m.g, Carubv10019795m.g, Carubv10019902m.g, Carubv10020111m.g, Carubv10020148m.g, Carubv10020402m.g,
Carubv10020436m.g, Carubv10020518m.g, Carubv10020528m.g, Carubv10020534m.g, Carubv10020588m.g, Carubv10020713m.g, Carubv10020793m.g, Carubv10021058m.g, Carubv10021099m.g, Carubv10021262m.g, Carubv10021266m.g, Carubv10021299m.g, Carubv10021321m.g, Carubv10021422m.g, Carubv10021439m.g, Carubv10021491m.g, Carubv10021520m.g, Carubv10021648m.g, Carubv10021686m.g, Carubv10021692m.g, Carubv10021714m.g, Carubv10021885m.g, Carubv10022001m.g, Carubv10022021m.g, Carubv10022056m.g,
Carubv10022076m.g, Carubv10022083m.g, Carubv10022096m.g, Carubv10022126m.g, Carubv10022146m.g, Carubv10022183m.g, Carubv10022243m.g, Carubv10022410m.g, Carubv10022545m.g, Carubv10022579m.g, Carubv10022613m.g, Carubv10022652m.g, Carubv10022660m.g, Carubv10022801m.g, Carubv10022827m.g, Carubv10022946m.g, Carubv10023022m.g, Carubv10023037m.g, Carubv10023042m.g, Carubv10023099m.g, Carubv10023113m.g, Carubv10023220m.g, Carubv10023262m.g, Carubv10023391m.g, Carubv10023433m.g,
Carubv10023474m.g, Carubv10023524m.g, Carubv10023591m.g, Carubv10023594m.g, Carubv10023683m.g, Carubv10023771m.g, Carubv10023943m.g, Carubv10023965m.g, Carubv10024076m.g, Carubv10024101m.g, Carubv10024141m.g, Carubv10024142m.g, Carubv10024155m.g, Carubv10024250m.g, Carubv10024325m.g, Carubv10024396m.g, Carubv10024417m.g, Carubv10024603m.g, Carubv10024702m.g, Carubv10024711m.g, Carubv10024760m.g, Carubv10024765m.g, Carubv10024882m.g, Carubv10024890m.g, Carubv10024989m.g,
Carubv10025047m.g, Carubv10025130m.g, Carubv10025139m.g, Carubv10025171m.g, Carubv10025182m.g, Carubv10025183m.g, Carubv10025204m.g, Carubv10025210m.g, Carubv10025461m.g, Carubv10025478m.g, Carubv10025480m.g, Carubv10025496m.g, Carubv10025569m.g, Carubv10025579m.g, Carubv10025654m.g, Carubv10025734m.g, Carubv10025753m.g, Carubv10025790m.g, Carubv10025866m.g, Carubv10025883m.g, Carubv10025942m.g, Carubv10025945m.g, Carubv10025975m.g, Carubv10026122m.g, Carubv10026124m.g,
Carubv10026249m.g, Carubv10026319m.g, Carubv10026370m.g, Carubv10026402m.g, Carubv10026604m.g, Carubv10026700m.g, Carubv10026708m.g, Carubv10026711m.g, Carubv10026733m.g, Carubv10026763m.g, Carubv10026784m.g, Carubv10026815m.g, Carubv10026884m.g, Carubv10026939m.g, Carubv10026960m.g, Carubv10027145m.g, Carubv10027179m.g, Carubv10027219m.g, Carubv10027279m.g, Carubv10027533m.g, Carubv10027640m.g, Carubv10027659m.g, Carubv10027704m.g, Carubv10027752m.g, Carubv10027766m.g,
Carubv10027772m.g, Carubv10027879m.g, Carubv10027930m.g, Carubv10027980m.g, Carubv10028008m.g, Carubv10028020m.g, Carubv10028121m.g, Carubv10028180m.g, Carubv10028215m.g, Carubv10028261m.g, Carubv10028272m.g, Carubv10028289m.g, Carubv10028318m.g, Carubv10028359m.g, Carubv10028423m.g, Carubv10028453m.g, Carubv10028477m.g, Carubv10028564m.g, Carubv10028571m.g, Carubv10028604m.g, Carubv10028613m.g, Carubv10028649m.g, Carubv10028665m.g

Targets with a motif in a conserved element (1259):
Carubv10014628m.g, Carubv10022866m.g, Carubv10016655m.g, Carubv10021768m.g, Carubv10009796m.g, Carubv10006714m.g, Carubv10013262m.g, Carubv10021149m.g, Carubv10012207m.g, Carubv10022422m.g, Carubv10010935m.g, Carubv10024114m.g, Carubv10026153m.g, Carubv10006348m.g, Carubv10017723m.g, Carubv10020628m.g, Carubv10018899m.g, Carubv10028125m.g, Carubv10026543m.g, Carubv10028458m.g, Carubv10000376m.g, Carubv10001231m.g, Carubv10002579m.g, Carubv10000321m.g, Carubv10005133m.g,
Carubv10012910m.g, Carubv10018671m.g, Carubv10027923m.g, Carubv10022653m.g, Carubv10022955m.g, Carubv10023978m.g, Carubv10021633m.g, Carubv10023180m.g, Carubv10006191m.g, Carubv10014923m.g, Carubv10012312m.g, Carubv10015855m.g, Carubv10010006m.g, Carubv10016082m.g, Carubv10005706m.g, Carubv10024856m.g, Carubv10003153m.g, Carubv10016975m.g, Carubv10011002m.g, Carubv10012389m.g, Carubv10014892m.g, Carubv10023015m.g, Carubv10025723m.g, Carubv10012330m.g, Carubv10024748m.g,
Carubv10023254m.g, Carubv10024491m.g, Carubv10016074m.g, Carubv10019312m.g, Carubv10001530m.g, Carubv10013897m.g, Carubv10022647m.g, Carubv10000209m.g, Carubv10014729m.g, Carubv10000221m.g, Carubv10014928m.g, Carubv10001620m.g, Carubv10000488m.g, Carubv10005382m.g, Carubv10022300m.g, Carubv10001600m.g, Carubv10021441m.g, Carubv10006840m.g, Carubv10015463m.g, Carubv10004700m.g, Carubv10002282m.g, Carubv10024442m.g, Carubv10014820m.g, Carubv10018597m.g, Carubv10002217m.g,
Carubv10012916m.g, Carubv10008238m.g, Carubv10001963m.g, Carubv10001448m.g, Carubv10027184m.g, Carubv10013405m.g, Carubv10011666m.g, Carubv10026139m.g, Carubv10010412m.g, Carubv10018972m.g, Carubv10017483m.g, Carubv10000905m.g, Carubv10011995m.g, Carubv10022636m.g, Carubv10017641m.g, Carubv10027096m.g, Carubv10008285m.g, Carubv10009120m.g, Carubv10018271m.g, Carubv10024211m.g, Carubv10002267m.g, Carubv10016956m.g, Carubv10008794m.g, Carubv10001086m.g, Carubv10006709m.g,
Carubv10013431m.g, Carubv10001029m.g, Carubv10016444m.g, Carubv10016193m.g, Carubv10015738m.g, Carubv10010297m.g, Carubv10013156m.g, Carubv10005895m.g, Carubv10004303m.g, Carubv10002863m.g, Carubv10027202m.g, Carubv10001394m.g, Carubv10020670m.g, Carubv10021956m.g, Carubv10028282m.g, Carubv10001004m.g, Carubv10006788m.g, Carubv10011195m.g, Carubv10005920m.g, Carubv10028217m.g, Carubv10014046m.g, Carubv10004121m.g, Carubv10023003m.g, Carubv10009049m.g, Carubv10012760m.g,
Carubv10001771m.g, Carubv10025840m.g, Carubv10022498m.g, Carubv10013222m.g, Carubv10003155m.g, Carubv10027049m.g, Carubv10021601m.g, Carubv10001614m.g, Carubv10003060m.g, Carubv10006937m.g, Carubv10013102m.g, Carubv10000687m.g, Carubv10026041m.g, Carubv10019357m.g, Carubv10006432m.g, Carubv10003177m.g, Carubv10007207m.g, Carubv10026564m.g, Carubv10014356m.g, Carubv10027720m.g, Carubv10007505m.g, Carubv10023923m.g, Carubv10006658m.g, Carubv10019674m.g, Carubv10004112m.g,
Carubv10000560m.g, Carubv10002626m.g, Carubv10003486m.g, Carubv10027943m.g, Carubv10016768m.g, Carubv10026414m.g, Carubv10000854m.g, Carubv10019957m.g, Carubv10007703m.g, Carubv10003251m.g, Carubv10013192m.g, Carubv10011359m.g, Carubv10023621m.g, Carubv10002006m.g, Carubv10019141m.g, Carubv10019117m.g, Carubv10009142m.g, Carubv10020646m.g, Carubv10012042m.g, Carubv10026047m.g, Carubv10007715m.g, Carubv10019928m.g, Carubv10024687m.g, Carubv10023796m.g, Carubv10017902m.g,
Carubv10011056m.g, Carubv10005883m.g, Carubv10014219m.g, Carubv10023315m.g, Carubv10003401m.g, Carubv10011098m.g, Carubv10008965m.g, Carubv10015475m.g, Carubv10025200m.g, Carubv10017306m.g, Carubv10028330m.g, Carubv10013033m.g, Carubv10017360m.g, Carubv10028382m.g, Carubv10014280m.g, Carubv10016030m.g, Carubv10006443m.g, Carubv10008842m.g, Carubv10016661m.g, Carubv10001707m.g, Carubv10000923m.g, Carubv10006206m.g, Carubv10012856m.g, Carubv10027069m.g, Carubv10018183m.g,
Carubv10016591m.g, Carubv10025752m.g, Carubv10005665m.g, Carubv10020284m.g, Carubv10023112m.g, Carubv10001638m.g, Carubv10027955m.g, Carubv10017710m.g, Carubv10025853m.g, Carubv10024709m.g, Carubv10028590m.g, Carubv10028054m.g, Carubv10008649m.g, Carubv10027020m.g, Carubv10010371m.g, Carubv10022767m.g, Carubv10000362m.g, Carubv10018505m.g, Carubv10006900m.g, Carubv10016737m.g, Carubv10012349m.g, Carubv10004232m.g, Carubv10019936m.g, Carubv10018245m.g, Carubv10018685m.g,
Carubv10021987m.g, Carubv10024681m.g, Carubv10019825m.g, Carubv10018888m.g, Carubv10011781m.g, Carubv10005236m.g, Carubv10023999m.g, Carubv10016186m.g, Carubv10003376m.g, Carubv10015310m.g, Carubv10025225m.g, Carubv10015256m.g, Carubv10024961m.g, Carubv10015056m.g, Carubv10020409m.g, Carubv10003912m.g, Carubv10006376m.g, Carubv10008948m.g, Carubv10008021m.g, Carubv10020728m.g, Carubv10012213m.g, Carubv10003476m.g, Carubv10011052m.g, Carubv10025313m.g, Carubv10026036m.g,
Carubv10024243m.g, Carubv10026496m.g, Carubv10015234m.g, Carubv10010421m.g, Carubv10006234m.g, Carubv10027459m.g, Carubv10027243m.g, Carubv10025539m.g, Carubv10019475m.g, Carubv10012506m.g, Carubv10014970m.g, Carubv10009971m.g, Carubv10006353m.g, Carubv10021048m.g, Carubv10011816m.g, Carubv10011926m.g, Carubv10019297m.g, Carubv10013182m.g, Carubv10010222m.g, Carubv10003653m.g, Carubv10008677m.g, Carubv10018200m.g, Carubv10003786m.g, Carubv10017947m.g, Carubv10014943m.g,
Carubv10008001m.g, Carubv10006215m.g, Carubv10020118m.g, Carubv10012556m.g, Carubv10006619m.g, Carubv10026105m.g, Carubv10001014m.g, Carubv10010950m.g, Carubv10017555m.g, Carubv10010750m.g, Carubv10005992m.g, Carubv10019438m.g, Carubv10011574m.g, Carubv10021981m.g, Carubv10024708m.g, Carubv10019228m.g, Carubv10003173m.g, Carubv10015646m.g, Carubv10011423m.g, Carubv10007143m.g, Carubv10005586m.g, Carubv10006858m.g, Carubv10025749m.g, Carubv10004019m.g, Carubv10019343m.g,
Carubv10012111m.g, Carubv10010974m.g, Carubv10000563m.g, Carubv10006027m.g, Carubv10006130m.g, Carubv10019272m.g, Carubv10017573m.g, Carubv10007713m.g, Carubv10012057m.g, Carubv10019253m.g, Carubv10002745m.g, Carubv10013322m.g, Carubv10016067m.g, Carubv10016072m.g, Carubv10012015m.g, Carubv10011770m.g, Carubv10005810m.g, Carubv10002177m.g, Carubv10025408m.g, Carubv10017283m.g, Carubv10009251m.g, Carubv10002482m.g, Carubv10019783m.g, Carubv10007468m.g, Carubv10006949m.g,
Carubv10001209m.g, Carubv10012466m.g, Carubv10009282m.g, Carubv10011044m.g, Carubv10027528m.g, Carubv10024440m.g, Carubv10011849m.g, Carubv10003763m.g, Carubv10027633m.g, Carubv10002139m.g, Carubv10018601m.g, Carubv10016239m.g, Carubv10006416m.g, Carubv10016013m.g, Carubv10013163m.g, Carubv10023588m.g, Carubv10007837m.g, Carubv10014282m.g, Carubv10000310m.g, Carubv10007139m.g, Carubv10021918m.g, Carubv10014320m.g, Carubv10004845m.g, Carubv10004154m.g, Carubv10012007m.g,
Carubv10004006m.g, Carubv10000126m.g, Carubv10022556m.g, Carubv10021509m.g, Carubv10011017m.g, Carubv10014915m.g, Carubv10001382m.g, Carubv10000977m.g, Carubv10009806m.g, Carubv10026289m.g, Carubv10020222m.g, Carubv10011901m.g, Carubv10025984m.g, Carubv10012492m.g, Carubv10017007m.g, Carubv10024032m.g, Carubv10007398m.g, Carubv10005469m.g, Carubv10003819m.g, Carubv10010564m.g, Carubv10027081m.g, Carubv10010389m.g, Carubv10020072m.g, Carubv10024692m.g, Carubv10002670m.g

Regulon: Carubv10028472m.g targets
